A KEGG organism pathway
Organism: Gymnogyps californianus (California condor) (Eukaryotes > Animals > Birds > Accipitriformes)
Genes are placed on KEGG's reference pathway by orthology. The organism may not use every step.

## Interactions and regulation (reference wiring, genes placed by orthology)
  CLDN12 group (CLDN12, CLDN20, CLDN23, CLDN2, CLDN1, CLDN11, CLDN18, CLDN16, CLDN5, CLDN3, CLDN19, CLDN10, CLDN14, CLDN34, 127016144 [CLDN], 127016155 [CLDN], 127020205 [CLDN], 127024423 [CLDN], 127024431 [CLDN], 127024874 [CLDN], 127025898 [CLDN], 127026758 [CLDN], 127028313 [CLDN]) binds CLDN12 group.
  F11R binds F11R and ITGB2.
  NECTIN3 binds NECTIN1.
  CD80 activates CD28, CTLA4 and 127027479 [PDL1].
  CD86 activates CD28 and CTLA4.
  ICOSLG activates 127018700 [ICOS], CD28 and CTLA4.
  VSIR activates IGSF11.
  127027479 [PDL1] activates CD80.
  F11R binds JAM2 and JAM3.
  JAM3 binds JAM2 and JAM3.
  JAM2 binds JAM2 and JAM3.
  ESAM binds ESAM.
  CDH5 binds CDH5.
  JAM3 binds the complex of ITGB2 + 127027919 [ITGAM].
  CDH2 activates CDH2.
  NCAM2/NCAM1 binds NCAM2/NCAM1.
  CADM1 binds CADM1.
  NEGR1 binds NEGR1.
  NFASC binds the complex of CNTNAP1 + CNTN1.
  CNTN2 binds the complex of CNTNAP2 + CNTN2.
  NECTIN1 activates NECTIN1.
  CDH1 activates CDH1.
  127027075 [MHC2] activates 127015266 [CD4] and 127026642 [TRAV].
  127027479 [PDL1] activates PDCD1.
  CD40 binds CD40LG.
  PECAM1 binds PECAM1.
  CD99L2/CD99 binds CD99L2/CD99.
  The complex of ITGA9 + ITGB1 activates VCAM1.
  VCAM1 binds ITGA4.
  JAM2 binds the complex of ITGB1 + ITGA4.
  The complex of ITGB1 + ITGA4 activates VCAM1.
  LRRC4C activates NTNG1.
  MPZ binds MPZ.
  CDH1 binds CDH1.
  CDH2 binds CDH2.
  127027693 [PDCD1LG2] activates PDCD1.
  ALCAM binds CD6.
  CD40LG activates CD40.
  CD28 activates CD80.
  JAM3 binds the complex of ITGB2 + 127027919 [ITGAM].
  SELP binds SELPLG.
  SELPLG activates SELP and SELE.
  SELE binds GLG1.
  MADCAM1 binds ITGA4.
  NRXN1/NRXN3 activates NLGN4X/NLGN3/NLGN1.
  PTPRS binds SLITRK1 group (SLITRK1, SLITRK2, SLITRK4, SLITRK5, SLITRK6).
  PTPRD binds SLITRK3.
  ITGB2 activates CD226.
  PECAM1 activates PECAM1.
  CNTN1 activates NRCAM.
  NCAM2/NCAM1 activates NCAM2/NCAM1.
  CADM3 binds CADM3.
  PTPRM binds PTPRM.
  NFASC binds the complex of CNTNAP1 + CNTN1.
  CNTN2 binds CNTN2.
  CNTN2 binds the complex of CNTNAP2 + CNTN2.
  CDH4 activates CDH4.

## Genes
  CD2 (127029637): T-cell surface antigen CD2 [K06449]
  VSIR (127018068): LOW QUALITY PROTEIN: V-type immunoglobulin domain-containing suppressor of T-cell activation [K23268]
  IGSF11 (127024481): immunoglobulin superfamily member 11 [K06791]
  CD80 (127029528): T-lymphocyte activation antigen CD80 [K05412]
  127027479: programmed cell death 1 ligand 1-like isoform X1 [K06745]
  CD28 (127018677): T-cell-specific surface glycoprotein CD28 [K06470]
  CD86 (127014869): T-lymphocyte activation antigen CD86 [K05413]
  CTLA4 (127018670): cytotoxic T-lymphocyte protein 4 [K06538]
  ICOSLG (127027136): LOW QUALITY PROTEIN: ICOS ligand [K06710]
  127018700: LOW QUALITY PROTEIN: inducible T-cell costimulator-like [K06713]
  127027075: LOW QUALITY PROTEIN: rano class II histocompatibility antigen, D-1 beta chain-like [K06752]
  127026642: uncharacterized protein LOC127026642 [K10784]
  127015266: T-cell surface glycoprotein CD4-like [K06454]
  CD8A (127015685): T-cell surface glycoprotein CD8 alpha chain [K06458]
  CD8B (127016180): T-cell surface glycoprotein CD8 beta chain [K06459]
  127027693: programmed cell death 1 ligand 2-like [K06708]
  CD276 (127020645): LOW QUALITY PROTEIN: CD276 antigen [K06746]
  VTCN1 (127026209): V-set domain-containing T-cell activation inhibitor 1 isoform X1 [K06747]
  PDCD1 (127020138): programmed cell death protein 1 [K06744]
  CD40 (127023195): tumor necrosis factor receptor superfamily member 5 [K03160]
  CD40LG (127019745): CD40 ligand [K03161]
  ALCAM (127024841): CD166 antigen isoform X1 [K06547]
  CD6 (127016468): LOW QUALITY PROTEIN: T-cell differentiation antigen CD6 [K06456]
  CD226 (127012639): CD226 antigen [K06567]
  ITGB2 (127018274): integrin beta-2 [K06464]
  PTPRC (127019325): receptor-type tyrosine-protein phosphatase C isoform X1 [K06478; EC 3.1.3.48]
  SIGLEC1 (127015490): sialoadhesin [K06548]
  NECTIN3 (127021766): nectin-3 isoform X1 [K06592]
  CLDN12 (127013593): claudin-12 [K06087]
  CLDN20 (127015334): claudin-20 [K06087]
  127016144: claudin-22-like [K06087]
  127016155: LOW QUALITY PROTEIN: claudin-22-like [K06087]
  CLDN23 (127016320): claudin-23 [K06087]
  CLDN2 (127019571): claudin-2 [K06087]
  CLDN1 (127019968): claudin-1 [K06087]
  CLDN11 (127020141): claudin-11 [K06087]
  127020205: claudin-19-like [K06087]
  CLDN18 (127020240): claudin-18 isoform X1 [K06087]
  CLDN16 (127020335): claudin-16 [K06087]
  CLDN5 (127022888): claudin-5 [K06087]
  CLDN3 (127024406): LOW QUALITY PROTEIN: claudin-3 [K06087]
  127024423: claudin-4-like [K06087]
  127024431: LOW QUALITY PROTEIN: claudin-4-like [K06087]
  CLDN19 (127024833): claudin-19 [K06087]
  127024874: claudin-16-like [K06087]
  CLDN10 (127025192): claudin-10 [K06087]
  127025898: LOW QUALITY PROTEIN: putative claudin-24 [K06087]
  127026758: claudin-8-like [K06087]
  127028313: claudin-8-like [K06087]
  CLDN14 (127028384): claudin-14 [K06087]
  CLDN34 (127029846): claudin-34 [K06087]
  F11R (127028781): junctional adhesion molecule A [K06089]
  JAM2 (127014263): junctional adhesion molecule B [K06735]
  JAM3 (127025813): LOW QUALITY PROTEIN: junctional adhesion molecule C [K06785]
  ESAM (127025866): endothelial cell-selective adhesion molecule [K06787]
  CDH5 (127020972): cadherin-5 [K06533]
  PECAM1 (127023899): platelet endothelial cell adhesion molecule isoform X1 [K06471]
  CD99L2 (127019799): CD99 antigen-like protein 2 [K06520]
  CD99 (127026877): CD99 antigen isoform X1 [K06520]
  127027919: LOW QUALITY PROTEIN: integrin alpha-M-like [K06461]
  SELPLG (127023018): P-selectin glycoprotein ligand 1 [K06544]
  SELP (127019066): P-selectin [K06496]
  ITGA4 (127018544): integrin alpha-4 [K06483]
  ITGB1 (127029909): integrin beta-1 isoform X1 [K05719]
  ITGA9 (127029955): integrin alpha-9 [K06585]
  VCAM1 (127019279): vascular cell adhesion protein 1 [K06527]
  MADCAM1 (127025573): mucosal addressin cell adhesion molecule 1 [K06779]
  CD34 (127026233): hematopoietic progenitor cell antigen CD34 isoform X1 [K06474]
  GLG1 (127020908): Golgi apparatus protein 1 [K06816]
  SELE (127018916): E-selectin [K06494]
  CXADR (127023297): coxsackievirus and adenovirus receptor isoform X1 [K06788]
  NECTIN1 (127025838): nectin-1 isoform X1 [K06081]
  CDH2 (127012817): cadherin-2 [K06736]
  NCAM2 (127014911): neural cell adhesion molecule 2 isoform X1 [K06491]
  NCAM1 (127025790): neural cell adhesion molecule 1 isoform X1 [K06491]
  CADM1 (127025751): cell adhesion molecule 1 [K06781]
  NEGR1 (127018992): neuronal growth regulator 1 isoform X1 [K06775]
  NTNG1 (127019031): netrin-G1 isoform X1 [K07522]
  LRRC4C (127016979): leucine-rich repeat-containing protein 4C [K07523]
  NTNG2 (127023720): netrin-G2 [K16359]
  PTPRF (127019397): LOW QUALITY PROTEIN: receptor-type tyrosine-protein phosphatase F [K05695; EC 3.1.3.48]
  SDC1 (127014037): syndecan-1 [K06257]
  SDC2 (127013525): syndecan-2 [K16336]
  SDC3 (127024948): syndecan-3 [K16337]
  SDC4 (127023204): syndecan-4 [K16338]
  ITGAV (127018161): integrin alpha-V isoform X1 [K06487]
  ITGB8 (127013190): integrin beta-8 isoform X1 [K06591]
  ITGA8 (127013243): integrin alpha-8 [K06584]
  NRXN1 (127014103): neurexin-1 isoform X1 [K07377]
  NRXN3 (127017425): neurexin 3 isoform X1 [K07377]
  NLGN4X (127016904): neuroligin-4, X-linked isoform X1 [K07378]
  NLGN3 (127019531): neuroligin-3 isoform X1 [K07378]
  NLGN1 (127020244): neuroligin-1 isoform X1 [K07378]
  PTPRS (127025617): LOW QUALITY PROTEIN: receptor-type tyrosine-protein phosphatase S [K06778; EC 3.1.3.48]
  SLITRK1 (127021331): SLIT and NTRK-like protein 1 [K25832]
  SLITRK2 (127019668): SLIT and NTRK-like protein 2 [K25833]
  SLITRK4 (127019653): SLIT and NTRK-like protein 4 [K25835]
  SLITRK5 (127027356): LOW QUALITY PROTEIN: SLIT and NTRK-like protein 5 [K25836]
  SLITRK6 (127029510): LOW QUALITY PROTEIN: SLIT and NTRK-like protein 6 [K25837]
  PTPRD (127027873): receptor-type tyrosine-protein phosphatase delta [K06777; EC 3.1.3.48]
  SLITRK3 (127020254): SLIT and NTRK-like protein 3 [K25834]
  CADM3 (127026812): cell adhesion molecule 3 isoform X1 [K06780]
  NRCAM (127026366): neuronal cell adhesion molecule isoform X1 [K06756]
  CNTN1 (127020601): contactin-1 [K06759]
  PTPRM (127029883): receptor-type tyrosine-protein phosphatase mu isoform X1 [K05693; EC 3.1.3.48]
  CNTN2 (127026136): LOW QUALITY PROTEIN: contactin-2 [K06760]
  NFASC (127026345): neurofascin isoform X1 [K06757]
  CNTNAP1 (127026441): contactin-associated protein 1 [K07379]
  CNTNAP2 (127012554): contactin-associated protein-like 2 [K07380]
  MPZ (127026819): myelin protein P0 [K06770]
  CDH1 (127020987): cadherin-1 [K05689]
  VCAN (127027097): versican core protein isoform X1 [K06793]
  ITGA6 (127018519): integrin alpha-6 isoform X1 [K06485]
  CDH4 (127023360): cadherin-4 [K06797]
  NEO1 (127020639): neogenin isoform X1 [K06766]

This pathway is Cell adhesion molecules - Gymnogyps californianus (California condor).
KEGG pathway gcl04514
Class: Environmental Information Processing > Signaling molecules and interaction

Cell adhesion molecules (CAMs) are (glyco)proteins expressed on the cell surface and play a critical role in a wide array of biologic processes that include hemostasis, the immune response, inflammation, embryogenesis, and development of neuronal tissue. There are four main groups: the integrin family, the immunoglobulin superfamily, selectins, and cadherins. Membrane proteins that mediate immune cell–cell interactions fall into different categories, namely those involved in antigen recognition, costimulation and cellular adhesion. Furthermore cell-cell adhesions are important for brain morphology and highly coordinated brain functions such as memory and learning. During early development of the nervous system, neurons elongate their axons towards their targets and establish and maintain synapses through formation of cell-cell adhesions. Cell-cell adhesions also underpin axon-axon contacts and link neurons with supporting schwann cells and oligodendrocytes.
